# Lipoic acid metabolism - Alligator sinensis (Chinese alligator)
KEGG pathway asn00785
Organism: Alligator sinensis (Chinese alligator) (Eukaryotes > Animals > Reptiles > Crocodylia)
Genes are placed on KEGG's reference pathway by orthology. The organism may not use every step.
Class: Metabolism > Metabolism of cofactors and vitamins

[Pyruvate oxidation, pyruvate => acetyl-CoA (module M00307, complete in this genome)]
1) Pyruvate + Thiamin diphosphate => 2-(alpha-Hydroxyethyl)thiamine diphosphate. Pyruvate + Thiamin diphosphate <=> 2-(alpha-Hydroxyethyl)thiamine diphosphate + CO2 (R00014, EC 1.2.4.1). Catalysed by pyruvate dehydrogenase E1 component subunit alpha: PDHA1 (102368429); pyruvate dehydrogenase E1 component subunit beta: PDHB (102383344).
2) 2-(alpha-Hydroxyethyl)thiamine diphosphate + Enzyme N6-(lipoyl)lysine <=> [Dihydrolipoyllysine-residue acetyltransferase] S-acetyldihydrolipoyllysine + Thiamin diphosphate (R03270, EC 1.2.4.1). Catalysed by pyruvate dehydrogenase E1 component subunit alpha: PDHA1; pyruvate dehydrogenase E1 component subunit beta: PDHB.
3) [Dihydrolipoyllysine-residue acetyltransferase] S-acetyldihydrolipoyllysine => Acetyl-CoA + Enzyme N6-(dihydrolipoyl)lysine. Acetyl-CoA + Enzyme N6-(dihydrolipoyl)lysine <=> CoA + [Dihydrolipoyllysine-residue acetyltransferase] S-acetyldihydrolipoyllysine (R02569, EC 2.3.1.12). Catalysed by pyruvate dehydrogenase E2 component (dihydrolipoyllysine-residue acetyltransferase): DLAT (102374900).
* Alternative to steps 1-3: Pyruvate => Acetyl-CoA. Pyruvate + CoA + NAD+ <=> Acetyl-CoA + CO2 + NADH + H+ (R00209, EC 1.2.1.104). Catalysed by pyruvate dehydrogenase E1 component subunit alpha: PDHA1; pyruvate dehydrogenase E1 component subunit beta: PDHB; dihydrolipoyl dehydrogenase: DLD (102384951); pyruvate dehydrogenase E2 component (dihydrolipoyllysine-residue acetyltransferase): DLAT.
4) Enzyme N6-(dihydrolipoyl)lysine <=> Enzyme N6-(lipoyl)lysine. Enzyme N6-(dihydrolipoyl)lysine + NAD+ <=> Enzyme N6-(lipoyl)lysine + NADH + H+ (R07618, EC 1.8.1.4). Catalysed by dihydrolipoyl dehydrogenase: DLD.

[Glycine cleavage system (module M00621, complete in this genome)]
1) Glycine + Lipoylprotein <=> [Protein]-S8-aminomethyldihydrolipoyllysine + CO2 (R03425, EC 1.4.4.2). Catalysed by glycine cleavage system P protein (glycine dehydrogenase): GLDC (102383272).
2) [Protein]-S8-aminomethyldihydrolipoyllysine + Tetrahydrofolate <=> Dihydrolipoylprotein + 5,10-Methylenetetrahydrofolate + Ammonia (R04125, EC 2.1.2.10). Catalysed by glycine cleavage system T protein (aminomethyltransferase): AMT (102378616).
3) Dihydrolipoylprotein <=> Lipoylprotein. Dihydrolipoylprotein + NAD+ <=> Lipoylprotein + NADH + H+ (R03815, EC 1.8.1.4). Catalysed by dihydrolipoyl dehydrogenase: DLD.
4) From the substrate of step 2: Glycine + Tetrahydrofolate => Ammonia + 5,10-Methylenetetrahydrofolate. Glycine + Tetrahydrofolate + NAD+ <=> 5,10-Methylenetetrahydrofolate + Ammonia + CO2 + NADH + H+ (R01221, EC 1.4.1.27). Catalysed by glycine cleavage system P protein (glycine dehydrogenase): GLDC; dihydrolipoyl dehydrogenase: DLD; glycine cleavage system T protein (aminomethyltransferase): AMT; glycine cleavage system H protein: GCSH (102374901).

[Lipoic acid biosynthesis, animals and bacteria, octanoyl-ACP => dihydrolipoyl-H => dihydrolipoyl-E2 (module M00883, complete in this genome)]
1) Octanoyl-[acp] => [Glycine cleavage system H]-N6-octanoyl-L-lysine. Octanoyl-[acp] + Glycine cleavage system H <=> [Glycine cleavage system H]-N6-octanoyl-L-lysine + Acyl-carrier protein (R12428, EC 2.3.1.181). Catalysed by lipoyl(octanoyl) transferase 2: LIPT2 (112548000).
2) [Glycine cleavage system H]-N6-octanoyl-L-lysine => Dihydrolipoylprotein. [Glycine cleavage system H]-N6-octanoyl-L-lysine + [Fe-S] cluster scaffold protein carrying a [4Fe-4S]2+ cluster + 2 S-Adenosyl-L-methionine + 2 Reduced [2Fe-2S] ferredoxin + 8 H+ <=> Dihydrolipoylprotein + [Fe-S] cluster scaffold protein + 2 Hydrogen sulfide + 4 Fe2+ + 2 L-Methionine + 2 5'-Deoxyadenosine + 2 Oxidized [2Fe-2S] ferredoxin (R12424, EC 2.8.1.8). Catalysed by lipoyl synthase: LIAS (102372994).
3) Dihydrolipoylprotein => Enzyme N6-(dihydrolipoyl)lysine. Dihydrolipoylprotein + Lipoyl-carrier protein E2 <=> Glycine cleavage system H + Enzyme N6-(dihydrolipoyl)lysine (R12432, EC 2.3.1.204). Catalysed by lipoyltransferase 1: LIPT1 (102378955).

[Lipoic acid biosynthesis, plants and bacteria, octanoyl-ACP => dihydrolipoyl-E2/H (module M00881, partly present)]
1) Octanoyl-[acp] => [Lipoyl-carrier protein E2]-N6-octanoyl-L-lysine. Octanoyl-[acp] + Lipoyl-carrier protein E2 <=> [Lipoyl-carrier protein E2]-N6-octanoyl-L-lysine + Acyl-carrier protein (R12427, EC 2.3.1.181). Catalysed by lipoyltransferase 1: LIPT1.
2) [Lipoyl-carrier protein E2]-N6-octanoyl-L-lysine => Enzyme N6-(dihydrolipoyl)lysine. [Lipoyl-carrier protein E2]-N6-octanoyl-L-lysine + [Fe-S] cluster scaffold protein carrying a [4Fe-4S]2+ cluster + 2 S-Adenosyl-L-methionine + 2 Reduced [2Fe-2S] ferredoxin + 8 H+ <=> Enzyme N6-(dihydrolipoyl)lysine + [Fe-S] cluster scaffold protein + 2 Hydrogen sulfide + 4 Fe2+ + 2 L-Methionine + 2 5'-Deoxyadenosine + 2 Oxidized [2Fe-2S] ferredoxin (R12423, EC 2.8.1.8). Catalysed by lipoyl synthase: LIAS.
3) From the substrate of step 1: Octanoyl-[acp] => [Glycine cleavage system H]-N6-octanoyl-L-lysine. Reaction R12428 (LIPT2), as in step 1 of module M00883.
4) [Glycine cleavage system H]-N6-octanoyl-L-lysine => Dihydrolipoylprotein. Reaction R12424 (LIAS), as in step 2 of module M00883.

[Further reactions]
* Links Enzyme N6-(dihydrolipoyl)lysine + 2-Methylpropanoyl-CoA and [Dihydrolipoyllysine-residue (2-methylpropanoyl)transferase] S-(2-methylpropanoyl)dihydrolipoyllysine. 2-Methylpropanoyl-CoA + Enzyme N6-(dihydrolipoyl)lysine <=> CoA + [Dihydrolipoyllysine-residue (2-methylpropanoyl)transferase] S-(2-methylpropanoyl)dihydrolipoyllysine (R02662, EC 2.3.1.168). Catalysed by 2-oxoisovalerate dehydrogenase E2 component (dihydrolipoyl transacylase): DBT (102374358).
* Links Enzyme N6-(dihydrolipoyl)lysine + (S)-2-Methylbutanoyl-CoA and [Dihydrolipoyllysine-residue (2-methylpropanoyl)transferase] S-(2-methylbutanoyl)dihydrolipoyllysine. (S)-2-Methylbutanoyl-CoA + Enzyme N6-(dihydrolipoyl)lysine <=> CoA + [Dihydrolipoyllysine-residue (2-methylpropanoyl)transferase] S-(2-methylbutanoyl)dihydrolipoyllysine (R03174, EC 2.3.1.168). Catalysed by 2-oxoisovalerate dehydrogenase E2 component (dihydrolipoyl transacylase): DBT.
* Links Enzyme N6-(dihydrolipoyl)lysine + 3-Methylbutanoyl-CoA and [Dihydrolipoyllysine-residue (2-methylpropanoyl)transferase] S-(3-methylbutanoyl)dihydrolipoyllysine. 3-Methylbutanoyl-CoA + Enzyme N6-(dihydrolipoyl)lysine <=> CoA + [Dihydrolipoyllysine-residue (2-methylpropanoyl)transferase] S-(3-methylbutanoyl)dihydrolipoyllysine (R04097, EC 2.3.1.168). Catalysed by 2-oxoisovalerate dehydrogenase E2 component (dihydrolipoyl transacylase): DBT.
* 2-Oxoglutarate + Thiamin diphosphate => 3-Carboxy-1-hydroxypropyl-ThPP. 2-Oxoglutarate + Thiamin diphosphate <=> 3-Carboxy-1-hydroxypropyl-ThPP + CO2 (R00621, EC 1.2.4.2). Catalysed by 2-oxoglutarate dehydrogenase E1 component: OGDHL (102372743), OGDH (102386216).
* 3-Carboxy-1-hydroxypropyl-ThPP + Enzyme N6-(lipoyl)lysine <=> [Dihydrolipoyllysine-residue succinyltransferase] S-succinyldihydrolipoyllysine + Thiamin diphosphate (R03316, EC 1.2.4.2). Catalysed by 2-oxoglutarate dehydrogenase E1 component: OGDHL, OGDH.
* Links Thiamin diphosphate + 3-Methyl-2-oxobutanoic acid and 2-Methyl-1-hydroxypropyl-ThPP. 3-Methyl-2-oxobutanoic acid + Thiamin diphosphate <=> 2-Methyl-1-hydroxypropyl-ThPP + CO2 (R07599, EC 1.2.4.4). Catalysed by 2-oxoisovalerate dehydrogenase E1 component subunit alpha: BCKDHA (102371000); 2-oxoisovalerate dehydrogenase E1 component subunit beta: BCKDHB (102373010).
* Links 2-Methyl-1-hydroxypropyl-ThPP + Enzyme N6-(lipoyl)lysine and Thiamin diphosphate + [Dihydrolipoyllysine-residue (2-methylpropanoyl)transferase] S-(2-methylpropanoyl)dihydrolipoyllysine. 2-Methyl-1-hydroxypropyl-ThPP + Enzyme N6-(lipoyl)lysine <=> [Dihydrolipoyllysine-residue (2-methylpropanoyl)transferase] S-(2-methylpropanoyl)dihydrolipoyllysine + Thiamin diphosphate (R07600, EC 1.2.4.4). Catalysed by 2-oxoisovalerate dehydrogenase E1 component subunit alpha: BCKDHA; 2-oxoisovalerate dehydrogenase E1 component subunit beta: BCKDHB.
* Links Thiamin diphosphate + 4-Methyl-2-oxopentanoate and 3-Methyl-1-hydroxybutyl-ThPP. 4-Methyl-2-oxopentanoate + Thiamin diphosphate <=> 3-Methyl-1-hydroxybutyl-ThPP + CO2 (R07601, EC 1.2.4.4). Catalysed by 2-oxoisovalerate dehydrogenase E1 component subunit alpha: BCKDHA; 2-oxoisovalerate dehydrogenase E1 component subunit beta: BCKDHB.
* Links 3-Methyl-1-hydroxybutyl-ThPP + Enzyme N6-(lipoyl)lysine and Thiamin diphosphate + [Dihydrolipoyllysine-residue (2-methylpropanoyl)transferase] S-(3-methylbutanoyl)dihydrolipoyllysine. 3-Methyl-1-hydroxybutyl-ThPP + Enzyme N6-(lipoyl)lysine <=> [Dihydrolipoyllysine-residue (2-methylpropanoyl)transferase] S-(3-methylbutanoyl)dihydrolipoyllysine + Thiamin diphosphate (R07602, EC 1.2.4.4). Catalysed by 2-oxoisovalerate dehydrogenase E1 component subunit alpha: BCKDHA; 2-oxoisovalerate dehydrogenase E1 component subunit beta: BCKDHB.
* Links Thiamin diphosphate + (S)-3-Methyl-2-oxopentanoic acid and 2-Methyl-1-hydroxybutyl-ThPP. (S)-3-Methyl-2-oxopentanoic acid + Thiamin diphosphate <=> 2-Methyl-1-hydroxybutyl-ThPP + CO2 (R07603, EC 1.2.4.4). Catalysed by 2-oxoisovalerate dehydrogenase E1 component subunit alpha: BCKDHA; 2-oxoisovalerate dehydrogenase E1 component subunit beta: BCKDHB.
* Links 2-Methyl-1-hydroxybutyl-ThPP + Enzyme N6-(lipoyl)lysine and Thiamin diphosphate + [Dihydrolipoyllysine-residue (2-methylpropanoyl)transferase] S-(2-methylbutanoyl)dihydrolipoyllysine. 2-Methyl-1-hydroxybutyl-ThPP + Enzyme N6-(lipoyl)lysine <=> [Dihydrolipoyllysine-residue (2-methylpropanoyl)transferase] S-(2-methylbutanoyl)dihydrolipoyllysine + Thiamin diphosphate (R07604, EC 1.2.4.4). Catalysed by 2-oxoisovalerate dehydrogenase E1 component subunit alpha: BCKDHA; 2-oxoisovalerate dehydrogenase E1 component subunit beta: BCKDHB.
* Thiamin diphosphate + 2-Oxoadipate => 4-Carboxy-1-hydroxybutyryl-ThPP. 2-Oxoadipate + Thiamin diphosphate <=> 4-Carboxy-1-hydroxybutyryl-ThPP + CO2 (R13166, EC 1.2.4.-). Catalysed by 2-oxoadipate dehydrogenase E1 component: DHTKD1 (102376609).
* 4-Carboxy-1-hydroxybutyryl-ThPP + Enzyme N6-(lipoyl)lysine <=> [Dihydrolipoyllysine-residue succinyltransferase] S-glutaryldihydrolipoyllysine + Thiamin diphosphate (R13167, EC 1.2.4.-). Catalysed by 2-oxoadipate dehydrogenase E1 component: DHTKD1.
* [Dihydrolipoyllysine-residue succinyltransferase] S-glutaryldihydrolipoyllysine => Enzyme N6-(dihydrolipoyl)lysine + Glutaryl-CoA. Glutaryl-CoA + Enzyme N6-(dihydrolipoyl)lysine <=> CoA + [Dihydrolipoyllysine-residue succinyltransferase] S-glutaryldihydrolipoyllysine (R02571, EC 2.3.1.61). Catalysed by 2-oxoglutarate dehydrogenase E2 component (dihydrolipoamide succinyltransferase): DLST (102373770).
* [Dihydrolipoyllysine-residue succinyltransferase] S-succinyldihydrolipoyllysine => Succinyl-CoA + Enzyme N6-(dihydrolipoyl)lysine. Succinyl-CoA + Enzyme N6-(dihydrolipoyl)lysine <=> CoA + [Dihydrolipoyllysine-residue succinyltransferase] S-succinyldihydrolipoyllysine (R02570, EC 2.3.1.61). Catalysed by 2-oxoglutarate dehydrogenase E2 component (dihydrolipoamide succinyltransferase): DLST.
* Lipoyl-AMP => Enzyme N6-(lipoyl)lysine. Lipoyl-AMP + Lipoyl-carrier protein E2 <=> Enzyme N6-(lipoyl)lysine + AMP (R12450). Catalysed by lipoyltransferase 1: LIPT1.

[Modules complete in this genome]
* Glycine cleavage system (M00621)
* Pyruvate oxidation, pyruvate => acetyl-CoA (M00307)
* Lipoic acid biosynthesis, eukaryotes, octanoyl-ACP => dihydrolipoyl-H (M00882)
* Lipoic acid biosynthesis, animals and bacteria, octanoyl-ACP => dihydrolipoyl-H => dihydrolipoyl-E2 (M00883)
